Ectoine biosynthesis in Baia soyae

Class: Amine and polyamine biosynthesis. Proteins placed by automatic annotation (unreviewed entries).

Sub-pathway: L-ectoine from L-aspartate 4-semialdehyde
Step 1 of 3: diaminobutyrate--2-oxoglutarate transaminase (EC 2.6.1.76). Genes: EDD57_10111 (A0A4V2SYI0)
  L-2,4-diaminobutanoate + 2-oxoglutarate = L-aspartate 4-semialdehyde + L-glutamate [RHEA:11160]
